One subsystem of iYLI647 (YeastsModels), a genome-scale metabolic model of Yarrowia lipolytica CLIB122: 98 reactions and 11 genes.

- 2 Dehydro 3 deoxy D arabino heptonate 7 phosphate [cytoplasm] ⇌ 2 Dehydro 3 deoxy D arabino heptonate 7 phosphate [mitochondrion]. 2 Dehydro 3 deoxy D arabino heptonate7 phohsphate mitochondrial transport via diffusion, no gene assigned.
- 2_Dehydropantoate [cytoplasm] ⇌ 2_Dehydropantoate [mitochondrion]. 2 Dehydropantoate mitochondrial transport, no gene assigned.
- 2 Octaprenyl 6 methoxyphenol 5 repeating units [cytoplasm] ⇌ 2 Octaprenyl 6 methoxyphenol 5 repeating units [mitochondrion]. 2 Octaprenyl 6 methoxyprenol mitochondrial transport, no gene assigned.
- H [cytoplasm] + 3 4 Hydroxyphenyl pyruvate [cytoplasm] ⇌ 3 4 Hydroxyphenyl pyruvate [mitochondrion] + H [mitochondrion]. 3 4 hydroxyphenyl pyruvate mitochondrial transport via proton symport, no gene assigned.
- 3 Carboxy 4 methyl 2 oxopentanoate [cytoplasm] ⇌ 3 Carboxy 4 methyl 2 oxopentanoate [mitochondrion]. 3 Carboxy 4 methyl 2 oxopentanoate transport diffusion mitochondrial, no gene assigned.
- 3 Hexaprenyl 4 hydroxybenzoate [cytoplasm] ⇌ 3 Hexaprenyl 4 hydroxybenzoate [mitochondrion]. 3 Octaprenyl 4 hydroxybenzoate mitochondrial transport, no gene assigned.
- 4_Aminobutanal [cytoplasm] ⇌ 4_Aminobutanal [mitochondrion]. 4 aminobutanal mitochondrial transport via diffusion, no gene assigned.
- 4_Aminobutanoate [cytoplasm] ⇌ 4_Aminobutanoate [mitochondrion]. 4 aminobutanoate mitochondrial transport via diffusion, no gene assigned.
- 4_Aminobenzoate [cytoplasm] ⇌ 4_Aminobenzoate [mitochondrion]. 4 Aminobenzoate mitochondrial transport via diffusion, no gene assigned.
- 4 Hydroxy 2 oxoglutarate [cytoplasm] ⇌ 4 Hydroxy 2 oxoglutarate [mitochondrion]. 4 hydroxy 2 oxoglutarate mitochondrial transport via diffusion, no gene assigned.
- 4_Hydroxybenzoate [cytoplasm] ⇌ 4_Hydroxybenzoate [mitochondrion]. 4 Hydroxybenzoate mitochondrial transport, no gene assigned.
- trans 4 Hydroxy L proline [cytoplasm] ⇌ trans 4 Hydroxy L proline [mitochondrion]. trans 4 hydroxy L proline mitochondrial transport via diffusion, no gene assigned.
- 5 Amino 4 oxopentanoate [cytoplasm] ⇌ 5 Amino 4 oxopentanoate [mitochondrion]. 5 Aminolevulinate mitochondrial transport, no gene assigned.
- 5_Methyltetrahydrofolate [cytoplasm] ⇌ 5_Methyltetrahydrofolate [mitochondrion]. 5 Methyltetrahydrofolate mitochondrial transport via diffusion, no gene assigned.
- O_Acetylcarnitine [cytoplasm] → O_Acetylcarnitine [mitochondrion]. O acetylcarnintine transport into mitochondria via diffusion, no gene assigned.
- Acetate [cytoplasm] ⇌ Acetate [mitochondrion]. acetate transport mitochondrial, no gene assigned.
- Adenine [cytoplasm] ⇌ Adenine [mitochondrion]. adenine reversible transport mitochondria, no gene assigned.
- S Adenosyl L homocysteine [cytoplasm] ⇌ S Adenosyl L homocysteine [mitochondrion]. S adenosyl L homocysteine reversible transport mitochondrial, no gene assigned.
- S Adenosyl L methionine [cytoplasm] ⇌ S Adenosyl L methionine [mitochondrion]. S Adenosyl L methionine reversible transport mitochondrial, no gene assigned.
- H [cytoplasm] + L_Arginine [cytoplasm] ⇌ H [mitochondrion] + L_Arginine [mitochondrion]. arginine mitochondrial transport via proton symport, no gene assigned.
- H [cytoplasm] + L_Asparagine [cytoplasm] ⇌ H [mitochondrion] + L_Asparagine [mitochondrion]. asparagine mitochondrial transport via proton transport, no gene assigned.
- H [cytoplasm] + L_Aspartate [cytoplasm] → H [mitochondrion] + L_Aspartate [mitochondrion]. aspartate mitochondrial transport via proton symport, no gene assigned.
- Citrate [cytoplasm] + Phosphoenolpyruvate [mitochondrion] ⇌ Citrate [mitochondrion] + Phosphoenolpyruvate [cytoplasm]. citrate transport mitochondrial, encoded by YALI0F26323g.
- Citrate [cytoplasm] + Isocitrate [mitochondrion] ⇌ Isocitrate [cytoplasm] + Citrate [mitochondrion]. citrate transport mitochondrial, encoded by YALI0F26323g.
- Citrate [cytoplasm] + L_Malate [mitochondrion] ⇌ Citrate [mitochondrion] + L_Malate [cytoplasm]. citrate transport mitochondrial, encoded by YALI0F26323g.
- Phosphate [mitochondrion] + L_Malate [cytoplasm] ⇌ Phosphate [cytoplasm] + L_Malate [mitochondrion]. malate transport mitochondrial, encoded by YALI0B03344g.
- L_Malate [mitochondrion] + Succinate [cytoplasm] → L_Malate [cytoplasm] + Succinate [mitochondrion]. dicarboxylate transport mitochondrial, encoded by YALI0B03344g.
- CMP [cytoplasm] ⇌ CMP [mitochondrion]. CMP transport diffusion mitochondrial, no gene assigned.
- O_Acetylcarnitine [cytoplasm] + L_Carnitine [mitochondrion] → O_Acetylcarnitine [mitochondrion] + L_Carnitine [cytoplasm]. carnithine acetylcarnithine carrier mitochondrial, encoded by YALI0C02431g.
- L_Carnitine [mitochondrion] → L_Carnitine [cytoplasm]. L carnitine transport out of mitochondria via diffusion, no gene assigned.
- Dihydroxyacetone_phosphate [mitochondrion] → Dihydroxyacetone_phosphate [cytoplasm]. dihydroxyacetone phosphate transport mitochondrial, no gene assigned.
- 7 8 Dihydrofolate [cytoplasm] ⇌ 7 8 Dihydrofolate [mitochondrion]. dihydrofolate reversible mitochondrial transport, no gene assigned.
- Dihydroneopterin [cytoplasm] ⇌ Dihydroneopterin [mitochondrion]. dhnpt mitochondrial transport (EC 5.1.99.), no gene assigned.
- Dihydropteroate [cytoplasm] ⇌ Dihydropteroate [mitochondrion]. Dihydropteroate mitochondrial transport via diffusion, no gene assigned.
- H [cytoplasm] + D_Lactate [cytoplasm] ⇌ H [mitochondrion] + D_Lactate [mitochondrion]. D lactate transport mitochondrial, no gene assigned.
- L erythro 4 Hydroxyglutamate [cytoplasm] ⇌ L erythro 4 Hydroxyglutamate [mitochondrion]. L erythro 4 hydroxyglutamate mitochondrial transport via diffusion, no gene assigned.
- D Erythrose 4 phosphate [cytoplasm] ⇌ D Erythrose 4 phosphate [mitochondrion]. D erythrose 4 phosphate mtiochondrial transport via diffusion, no gene assigned.
- Ethanol [cytoplasm] ⇌ Ethanol [mitochondrion]. ethanol transport to mitochondria diffusion, no gene assigned.
- Dodecanoyl ACP n C120ACP [mitochondrion] → Dodecanoyl ACP n C120ACP [cytoplasm]. fatty acyl ACP mitochondrial transport, no gene assigned.
- Myristoyl ACP n C140ACP [mitochondrion] → Myristoyl ACP n C140ACP [cytoplasm]. fatty acyl ACP mitochondrial transport, no gene assigned.
- cis tetradec 7 enoyl acyl carrier protein n C141 [mitochondrion] → cis tetradec 7 enoyl acyl carrier protein n C141 [cytoplasm]. fatty acyl ACP mitochondrial transport, no gene assigned.
- Palmitoyl ACP n C160ACP [mitochondrion] → Palmitoyl ACP n C160ACP [cytoplasm]. fatty acyl ACP mitochondrial transport, no gene assigned.
- cis hexadec 9 enoyl acyl carrier protein n C161 [mitochondrion] → cis hexadec 9 enoyl acyl carrier protein n C161 [cytoplasm]. fatty acyl ACP mitochondrial transport, no gene assigned.
- Octadecanoyl ACP n C180ACP [mitochondrion] → Octadecanoyl ACP n C180ACP [cytoplasm]. fatty acyl ACP mitochondrial transport, no gene assigned.
- cis octadec 11 enoyl acyl carrier protein n C181 [mitochondrion] → cis octadec 11 enoyl acyl carrier protein n C181 [cytoplasm]. fatty acyl ACP mitochondrial transport, no gene assigned.
- Octadecynoyl ACP n C182ACP [mitochondrion] → Octadecynoyl ACP n C182ACP [cytoplasm]. fatty acyl ACP mitochondrial transport, no gene assigned.
- Flavin adenine dinucleotide oxidized [cytoplasm] + FMN [mitochondrion] → Flavin adenine dinucleotide oxidized [mitochondrion] + FMN [cytoplasm]. FADFMN antiport, encoded by YALI0A16863g.
- Formate [mitochondrion] → Formate [cytoplasm]. formate mitochondrial transport, no gene assigned.
- Glycolaldehyde [cytoplasm] ⇌ Glycolaldehyde [mitochondrion]. glycoaldehyde mitochondrial transport, no gene assigned.
- H [mitochondrion] + L_Glutamate [mitochondrion] ⇌ H [cytoplasm] + L_Glutamate [cytoplasm]. L glutamate reversible transport via proton symport mitochondrial, no gene assigned.
- Glycerol 3 phosphate [cytoplasm] → Glycerol 3 phosphate [mitochondrion]. glycerol 3 phosphate shuttle, no gene assigned.
- H [mitochondrion] + Glycine [mitochondrion] → H [cytoplasm] + Glycine [cytoplasm]. glycine mitochondrial transport via proton symport, no gene assigned.
- H [cytoplasm] + Guanosine [cytoplasm] ⇌ H [mitochondrion] + Guanosine [mitochondrion]. guanosine mitochondrial transport via proton symport, no gene assigned.
- Guanine [cytoplasm] ⇌ Guanine [mitochondrion]. guanine mitochondrial transport via diffusion, no gene assigned.
- H2O [cytoplasm] ⇌ H2O [mitochondrion]. H2O transport mitochondrial, no gene assigned.
- H [mitochondrion] + L_Histidine [mitochondrion] ⇌ H [cytoplasm] + L_Histidine [cytoplasm]. histidine mitochondrial transport via proton symport, no gene assigned.
- Hydroxymethylglutaryl_CoA [cytoplasm] ⇌ Hydroxymethylglutaryl_CoA [mitochondrion]. Hydroxymethylglutaryl CoA reversible mitochondrial transport, no gene assigned.
- Indole 3 acetaldehyde [cytoplasm] ⇌ Indole 3 acetaldehyde [mitochondrion]. indole 3 acetaldehyde mitochondrial transport via diffusion, no gene assigned.
- Indole 3 acetate [cytoplasm] ⇌ Indole 3 acetate [mitochondrion]. indole 3 acetate mitochondrial transport via diffusion, no gene assigned.
- H [cytoplasm] + L_Lysine [cytoplasm] ⇌ H [mitochondrion] + L_Lysine [mitochondrion]. Lysine mitochondrial transport via proton symport, no gene assigned.
- H [mitochondrion] + L_Methionine [mitochondrion] ⇌ H [cytoplasm] + L_Methionine [cytoplasm]. methionine mitochondrial transport via proton symport, no gene assigned.
- 5 10 Methylenetetrahydrofolate [cytoplasm] ⇌ 5 10 Methylenetetrahydrofolate [mitochondrion]. 5 10 Methylenetetrahydrofolate transport diffusion mitochondrial, no gene assigned.
- H [cytoplasm] + NMN [cytoplasm] ⇌ H [mitochondrion] + NMN [mitochondrion]. NMN mitochondrial transport via proton symport, no gene assigned.
- H [cytoplasm] + Oxaloacetate [cytoplasm] ⇌ H [mitochondrion] + Oxaloacetate [mitochondrion]. oxaloacetate transport mitochondrial, encoded by YALI0E04048g.
- all trans Octaprenyl diphosphate 5 repeating units [cytoplasm] ⇌ all trans Octaprenyl diphosphate 5 repeating units [mitochondrion]. all trans Octaprenyl diphosphate, no gene assigned.
- 2_Oxoglutarate [mitochondrion] + Oxaloglutarate [cytoplasm] ⇌ 2_Oxoglutarate [cytoplasm] + Oxaloglutarate [mitochondrion]. 2 oxodicarboylate transporter mitochondrial, encoded by YALI0D02629g.
- Pantetheine 4 phosphate [cytoplasm] ⇌ Pantetheine 4 phosphate [mitochondrion]. panthetheine 4 phosphate reversible mitochondrial transport, no gene assigned.
- R Pantoate [cytoplasm] ⇌ R Pantoate [mitochondrion]. pantothenate mitochondrial transport, no gene assigned.
- Adenosine 3 5 bisphosphate [cytoplasm] ⇌ Adenosine 3 5 bisphosphate [mitochondrion]. Adenosine 3 5 bisphosphate mitochondrial transport, no gene assigned.
- Phosphatidate yeast specific [cytoplasm] ⇌ Phosphatidate yeast specific [mitochondrion]. phosphatidate reversible transport mitochondrial yeast specific, no gene assigned.
- phosphatidylethanolamine yeast specific [cytoplasm] ⇌ phosphatidylethanolamine yeast specific [mitochondrion]. phosphatidylethanolamine mitochondrial transport yeast specific, no gene assigned.
- H [mitochondrion] + L_Phenylalanine [mitochondrion] ⇌ H [cytoplasm] + L_Phenylalanine [cytoplasm]. Phenylalanine mitochondrial transport via proton symport, no gene assigned.
- H [cytoplasm] + Phosphate [cytoplasm] ⇌ H [mitochondrion] + Phosphate [mitochondrion]. phosphate transporter mitochondrial, encoded by YALI0C05753g.
- 2_Oxoadipate [mitochondrion] → 2_Oxoadipate [cytoplasm]. 2 oxoadipate transport out of mitochondria via diffusion, no gene assigned.
- 3 Carboxy 3 hydroxy 4 methylpentanoate [cytoplasm] ⇌ 3 Carboxy 3 hydroxy 4 methylpentanoate [mitochondrion]. 2 Isopropylmalate transport diffusion mitochondrial, no gene assigned.
- 3 Methyl 2 oxobutanoate [cytoplasm] ⇌ 3 Methyl 2 oxobutanoate [mitochondrion]. 3 methyl 2 oxobutanoate transport diffusion mitochondrial, no gene assigned.
- S 3 Methyl 2 oxopentanoate [cytoplasm] ⇌ S 3 Methyl 2 oxopentanoate [mitochondrion]. 3 Methyl 2 oxopentanoate transport diffusion mitochondrial, no gene assigned.
- H [cytoplasm] + ADP [cytoplasm] + ATP [mitochondrion] → ATP [cytoplasm] + H [mitochondrion] + ADP [mitochondrion]. ADPATP transporter mitochondrial, encoded by (YALI0A10659g) or (YALI0F19712g).
- CO2 [cytoplasm] ⇌ CO2 [mitochondrion]. CO2 transport diffusion mitochondrial, no gene assigned.
- Protoporphyrinogen_IX [cytoplasm] ⇌ Protoporphyrinogen_IX [mitochondrion]. protoporphyrinogen IX mitochondrial transport, no gene assigned.
- Ammonium [cytoplasm] ⇌ Ammonium [mitochondrion]. NH3 mitochondrial transport, no gene assigned.
- L_Proline [cytoplasm] ⇌ L_Proline [mitochondrion]. L proline transport mitochondrial, no gene assigned.
- 5 Phospho alpha D ribose 1 diphosphate [cytoplasm] ⇌ 5 Phospho alpha D ribose 1 diphosphate [mitochondrion]. PRPP reversible transport mitochondrial, no gene assigned.
- O2 [cytoplasm] ⇌ O2 [mitochondrion]. O2 transport diffusion, no gene assigned.
- H [cytoplasm] + Ornithine [mitochondrion] ⇌ H [mitochondrion] + Ornithine [cytoplasm]. ornithine mitochondrial transport via proton antiport, encoded by YALI0D06798g.
- H [cytoplasm] + Pyruvate [cytoplasm] ⇌ H [mitochondrion] + Pyruvate [mitochondrion]. pyruvate mitochondrial transport via proton symport, no gene assigned.
- H [cytoplasm] + L_Threonine [cytoplasm] ⇌ H [mitochondrion] + L_Threonine [mitochondrion]. threonine mitochondrial transport via proton symport, no gene assigned.
- phosphatidylserine yeast specific [cytoplasm] ⇌ phosphatidylserine yeast specific [mitochondrion]. phosphatidylserine mitochondrial transport yeast specific, no gene assigned.
- Quinolinate [cytoplasm] ⇌ Quinolinate [mitochondrion]. Quinolinate reversible mitochondrial transport, no gene assigned.
- Riboflavin [cytoplasm] ⇌ Riboflavin [mitochondrion]. Riboflavin reversible mitochondrial transport, no gene assigned.
- H [cytoplasm] + L_Serine [cytoplasm] ⇌ H [mitochondrion] + L_Serine [mitochondrion]. serine mitochondrial transport via proton symport, no gene assigned.
- Phosphate [mitochondrion] + Succinate [cytoplasm] → Phosphate [cytoplasm] + Succinate [mitochondrion]. succinate transport mitochondrial, encoded by YALI0B03344g.
- Succinate [cytoplasm] + Fumarate [mitochondrion] → Fumarate [cytoplasm] + Succinate [mitochondrion]. succinate fumarate transport mitochondrial, encoded by YALI0E34672g.
- 5 6 7 8 Tetrahydrofolate [cytoplasm] ⇌ 5 6 7 8 Tetrahydrofolate [mitochondrion]. Tetrahydrofolate transport diffusion mitochondrial, no gene assigned.
- H [cytoplasm] + L_Tryptophan [cytoplasm] ⇌ H [mitochondrion] + L_Tryptophan [mitochondrion]. tryptophan mitochondrial transport via proton symport, no gene assigned.
- H [mitochondrion] + L_Tyrosine [mitochondrion] → H [cytoplasm] + L_Tyrosine [cytoplasm]. tyrosine mitochondrial transport via proton symport, no gene assigned.
- H [cytoplasm] + L_Valine [cytoplasm] ⇌ H [mitochondrion] + L_Valine [mitochondrion]. Valine reversible mitochondrial transport via proton symport, no gene assigned.
- H [cytoplasm] + L_Lactate [cytoplasm] ⇌ H [mitochondrion] + L_Lactate [mitochondrion]. L lactate transport mitochondrial, no gene assigned.

Subsystem: Transport Mitochondrial